A KEGG organism pathway
Organism: Streptomyces cyaneogriseus (Prokaryotes > Bacteria > Actinomycetota > Streptomyces)
Derived from the reference map by orthology, which does not show that the pathway is active here.

Reaction sequence 1
Step 1: UDP => dUDP. dUDP + Thioredoxin disulfide + H2O <=> Thioredoxin + UDP (R02018, EC 1.17.4.1). Catalysed by ribonucleoside-diphosphate reductase alpha chain: TU94_24615, TU94_21790; ribonucleoside-diphosphate reductase beta chain: TU94_21785.
Step 2: dUDP <=> dUTP. ATP + dUDP <=> ADP + dUTP (R02331, EC 2.7.4.6). Catalysed by nucleoside-diphosphate kinase: TU94_11295.
Step 3: dUTP => dUMP. dUTP + H2O <=> dUMP + Diphosphate (R02100, EC 3.6.1.23). Catalysed by dUTP diphosphatase: TU94_24880.
Step 4: dUMP => dTMP. 5,10-Methylenetetrahydrofolate + dUMP + NADPH + H+ <=> Tetrahydrofolate + dTMP + NADP+ (R06613, EC 2.1.1.148). Catalysed by thymidylate synthase (FAD): TU94_24305.
Step 5: dTMP => dTDP. ATP + dTMP <=> ADP + dTDP (R02094, EC 2.7.4.9). Catalysed by dTMP kinase: TU94_15110.
Step 6: dTDP <=> dTTP. ATP + dTDP <=> ADP + dTTP (R02093, EC 2.7.4.6). Catalysed by nucleoside-diphosphate kinase: TU94_11295.

Reaction sequence 2
Step 1: UMP <=> UDP. ATP + UMP <=> ADP + UDP (R00158, EC 2.7.4.22). Catalysed by uridylate kinase: TU94_23775.
Step 2: UDP <=> UTP. ATP + UDP <=> ADP + UTP (R00156, EC 2.7.4.6). Catalysed by nucleoside-diphosphate kinase: TU94_11295.
Step 3: UTP => CTP. ATP + UTP + Ammonia <=> ADP + Orthophosphate + CTP (R00571, EC 6.3.4.2). Catalysed by CTP synthase: TU94_07465. Alternatively: ATP + UTP + L-Glutamine + H2O <=> ADP + Orthophosphate + CTP + L-Glutamate (R00573, EC 6.3.4.2). Catalysed by CTP synthase: TU94_07465.
Step 4: CTP <=> CDP. ATP + CDP <=> ADP + CTP (R00570, EC 2.7.4.6). Catalysed by nucleoside-diphosphate kinase: TU94_11295.

Reaction sequence 3
Step 1: ADP => dADP. dADP + Thioredoxin disulfide + H2O <=> Thioredoxin + ADP (R02017, EC 1.17.4.1). Catalysed by ribonucleoside-diphosphate reductase alpha chain: TU94_24615, TU94_21790; ribonucleoside-diphosphate reductase beta chain: TU94_21785.
Step 2: dADP => dATP. ATP + dADP <=> ADP + dATP (R01137, EC 2.7.4.6). Catalysed by nucleoside-diphosphate kinase: TU94_11295.
Step 3: New starting compound: GDP => dGDP. dGDP + Thioredoxin disulfide + H2O <=> GDP + Thioredoxin (R02019, EC 1.17.4.1). Catalysed by ribonucleoside-diphosphate reductase alpha chain: TU94_24615, TU94_21790; ribonucleoside-diphosphate reductase beta chain: TU94_21785.
Step 4: dGDP => dGTP. ATP + dGDP <=> ADP + dGTP (R01857, EC 2.7.4.6). Catalysed by nucleoside-diphosphate kinase: TU94_11295.
Step 5: New starting compound: CDP => dCDP. dCDP + Thioredoxin disulfide + H2O <=> Thioredoxin + CDP (R02024, EC 1.17.4.1). Catalysed by ribonucleoside-diphosphate reductase alpha chain: TU94_24615, TU94_21790; ribonucleoside-diphosphate reductase beta chain: TU94_21785.
Step 6: dCDP <=> dCTP. ATP + dCDP <=> ADP + dCTP (R02326, EC 2.7.4.6). Catalysed by nucleoside-diphosphate kinase: TU94_11295.
Step 7: New starting compound: UDP => dUDP. Reaction R02018 (TU94_24615, TU94_21790, TU94_21785), as in step 1 of reaction sequence 1.
Step 8: dUDP <=> dUTP. Reaction R02331 (TU94_11295), as in step 2 of reaction sequence 1.

Reaction sequence 4
Step 1: L-Glutamine => Carbamoyl phosphate. 2 ATP + L-Glutamine + HCO3- + H2O <=> 2 ADP + Orthophosphate + L-Glutamate + Carbamoyl phosphate (R00575, EC 6.3.5.5). Catalysed by carbamoyl-phosphate synthase large subunit: carB (TU94_06095); carbamoyl-phosphate synthase small subunit: TU94_06100.
Step 2: Carbamoyl phosphate => N-Carbamoyl-L-aspartate. Carbamoyl phosphate + L-Aspartate <=> Orthophosphate + N-Carbamoyl-L-aspartate (R01397, EC 2.1.3.2). Catalysed by aspartate carbamoyltransferase catalytic subunit: TU94_06115.
Step 3: N-Carbamoyl-L-aspartate <=> (S)-Dihydroorotate. (S)-Dihydroorotate + H2O <=> N-Carbamoyl-L-aspartate (R01993, EC 3.5.2.3). Catalysed by dihydroorotase: TU94_06110.
Step 4: (S)-Dihydroorotate <=> Orotate. (S)-Dihydroorotate + Quinone <=> Orotate + Hydroquinone (R01868, EC 1.3.5.2). Catalysed by dihydroorotate dehydrogenase: TU94_06090.
Step 5: Orotate + 5-Phospho-alpha-D-ribose 1-diphosphate <=> Orotidine 5'-phosphate. Orotidine 5'-phosphate + Diphosphate <=> Orotate + 5-Phospho-alpha-D-ribose 1-diphosphate (R01870, EC 2.4.2.10). Catalysed by orotate phosphoribosyltransferase: TU94_15615.
Step 6: Orotidine 5'-phosphate => UMP. Orotidine 5'-phosphate <=> UMP + CO2 (R00965, EC 4.1.1.23). Catalysed by orotidine-5'-phosphate decarboxylase: TU94_06085.

Reaction sequence 5 (genes listed for only part of it)
Step 1: Uracil <=> 5,6-Dihydrouracil. Reaction R00978 or R00977. No gene is listed for this step.
Step 2: 5,6-Dihydrouracil <=> 3-Ureidopropionate. 5,6-Dihydrouracil + H2O <=> 3-Ureidopropionate (R02269, EC 3.5.2.2). Catalysed by dihydropyrimidinase: TU94_27155.
Step 3: 3-Ureidopropionate => beta-Alanine. 3-Ureidopropionate + H2O <=> beta-Alanine + CO2 + Ammonia (R00905, EC 3.5.1.6). Catalysed by beta-ureidopropionase: TU94_27145; beta-ureidopropionase / N-carbamoyl-L-amino-acid hydrolase: TU94_13450.
Step 4: New starting compound: Thymine <=> (R)-5,6-Dihydrothymine. Reaction R01415 or R11026. No gene is listed for this step.
Step 5: (R)-5,6-Dihydrothymine <=> (R)-3-Ureidoisobutyrate. (R)-5,6-Dihydrothymine + H2O <=> (R)-3-Ureidoisobutyrate (R03055, EC 3.5.2.2). Catalysed by dihydropyrimidinase: TU94_27155.
Step 6: (R)-3-Ureidoisobutyrate => (R)-3-Amino-2-methylpropanoate. (R)-3-Ureidoisobutyrate + H2O <=> (R)-3-Amino-2-methylpropanoate + CO2 + Ammonia (R04666, EC 3.5.1.6). Catalysed by beta-ureidopropionase: TU94_27145; beta-ureidopropionase / N-carbamoyl-L-amino-acid hydrolase: TU94_13450.

Further reactions
3-Oxopropanoate => 3-Hydroxypropanoate. 3-Hydroxypropanoate + NADP+ <=> 3-Oxopropanoate + NADPH + H+ (R09289, EC 1.1.1.-). Catalysed by 3-hydroxypropanoate dehydrogenase: TU94_21065.
Uracil => UMP. UMP + Diphosphate <=> Uracil + 5-Phospho-alpha-D-ribose 1-diphosphate (R00966, EC 2.4.2.9). Catalysed by uracil phosphoribosyltransferase: TU94_17190; pyrimidine operon attenuation protein / uracil phosphoribosyltransferase: TU94_06120.
UMP => Uridine. UMP + H2O <=> Uridine + Orthophosphate (R00963, EC 3.1.3.5). Catalysed by 5'-nucleotidase: TU94_17765; 5'-nucleotidase: TU94_12435.
Uridine => UMP. ATP + Uridine <=> ADP + UMP (R00964, EC 2.7.1.48). Catalysed by uridine kinase: TU94_20535.
Uracil <=> Pseudouridine 5'-phosphate. Uracil + D-Ribose 5-phosphate <=> Pseudouridine 5'-phosphate + H2O (R01055, EC 4.2.1.70). Catalysed by pseudouridylate synthase: TU94_08420.
Uridine => UMP. UTP + Uridine <=> UDP + UMP (R00967). Catalysed by uridine kinase: TU94_20535.
Uridine => UMP. GTP + Uridine <=> GDP + UMP (R00968, EC 2.7.1.48). Catalysed by uridine kinase: TU94_20535.
Uridine => UMP. ITP + Uridine <=> IDP + UMP (R00970). Catalysed by uridine kinase: TU94_20535.
Uridine => UMP. dGTP + Uridine <=> dGDP + UMP (R01880). Catalysed by uridine kinase: TU94_20535.
Uridine => UMP. dTTP + Uridine <=> dTDP + UMP (R02097). Catalysed by uridine kinase: TU94_20535.
Uridine => UMP. dCTP + Uridine <=> dCDP + UMP (R02327). Catalysed by uridine kinase: TU94_20535.
Uridine => UMP. dUTP + Uridine <=> dUDP + UMP (R02332). Catalysed by uridine kinase: TU94_20535.
dUMP => dUDP. ATP + dUMP <=> ADP + dUDP (R02098, EC 2.7.4.9). Catalysed by dTMP kinase: TU94_15110.
dUMP => Deoxyuridine. dUMP + H2O <=> Deoxyuridine + Orthophosphate (R02102, EC 3.1.3.5). Catalysed by 5'-nucleotidase: TU94_17765; 5'-nucleotidase: TU94_12435.
Deoxyuridine => dUMP. ATP + Deoxyuridine <=> ADP + dUMP (R02099, EC 2.7.1.21). Catalysed by thymidine kinase: TU94_24805.
Deoxyuridine <=> Uracil. Deoxyuridine + Orthophosphate <=> Uracil + 2-Deoxy-D-ribose 1-phosphate (R02484, EC 2.4.2.4). Catalysed by thymidine phosphorylase: TU94_20460.
dTMP => Thymidine. dTMP + H2O <=> Thymidine + Orthophosphate (R01569, EC 3.1.3.5). Catalysed by 5'-nucleotidase: TU94_17765; 5'-nucleotidase: TU94_12435.
Thymidine => dTMP. ATP + Thymidine <=> ADP + dTMP (R01567, EC 2.7.1.21). Catalysed by thymidine kinase: TU94_24805.
Thymidine <=> Thymine + 2-Deoxy-D-ribose 1-phosphate. Thymidine + Orthophosphate <=> Thymine + 2-Deoxy-D-ribose 1-phosphate (R01570, EC 2.4.2.4). Catalysed by thymidine phosphorylase: TU94_20460.
Cytosine => Uracil. Cytosine + H2O <=> Uracil + Ammonia (R00974, EC 3.5.4.1). Catalysed by cytosine/creatinine deaminase: TU94_19325.
Cytidine => CMP. ATP + Cytidine <=> ADP + CMP (R00513, EC 2.7.1.48). Catalysed by uridine kinase: TU94_20535.
CMP => Cytidine. CMP + H2O <=> Cytidine + Orthophosphate (R00511, EC 3.1.3.5). Catalysed by 5'-nucleotidase: TU94_17765; 5'-nucleotidase: TU94_12435.
Cytidine => CMP. UTP + Cytidine <=> UDP + CMP (R00516). Catalysed by uridine kinase: TU94_20535.
CMP <=> CDP. ATP + CMP <=> ADP + CDP (R00512, EC 2.7.4.25). Catalysed by CMP/dCMP kinase: TU94_07405.
dCMP => Deoxycytidine. dCMP + H2O <=> Deoxycytidine + Orthophosphate (R01664, EC 3.1.3.5). Catalysed by 5'-nucleotidase: TU94_17765; 5'-nucleotidase: TU94_12435.
dCMP <=> dCDP. ATP + dCMP <=> ADP + dCDP (R01665, EC 2.7.4.25). Catalysed by CMP/dCMP kinase: TU94_07405.
2'-Deoxy-5-hydroxymethylcytidine-5'-diphosphate => 2'-Deoxy-5-hydroxymethylcytidine-5'-triphosphate. 2'-Deoxy-5-hydroxymethylcytidine-5'-diphosphate + ATP <=> 2'-Deoxy-5-hydroxymethylcytidine-5'-triphosphate + ADP (R00139, EC 2.7.4.6). Catalysed by nucleoside-diphosphate kinase: TU94_11295.
Deoxycytidine => Deoxyuridine. Deoxycytidine + H2O <=> Deoxyuridine + Ammonia (R02485, EC 3.5.4.5). Catalysed by cytidine deaminase: TU94_20455.
dCTP => dUTP. dCTP + H2O <=> dUTP + Ammonia (R02325, EC 3.5.4.13). Catalysed by dCTP deaminase: TU94_15725.
Cytidine => CMP. GTP + Cytidine <=> GDP + CMP (R00517, EC 2.7.1.48). Catalysed by uridine kinase: TU94_20535.
Cytidine => CMP. dATP + Cytidine <=> dADP + CMP (R01548). Catalysed by uridine kinase: TU94_20535.
Cytidine => Uridine. Cytidine + H2O <=> Uridine + Ammonia (R01878, EC 3.5.4.5). Catalysed by cytidine deaminase: TU94_20455.
Cytidine => CMP. dGTP + Cytidine <=> dGDP + CMP (R02091). Catalysed by uridine kinase: TU94_20535.
Cytidine => CMP. dCTP + Cytidine <=> dCDP + CMP (R02371). Catalysed by uridine kinase: TU94_20535.
Cytidine => CMP. dUTP + Cytidine <=> dUDP + CMP (R02372). Catalysed by uridine kinase: TU94_20535.
5-Methylcytosine => Thymine. 5-Methylcytosine + H2O <=> Thymine + Ammonia (R01411, EC 3.5.4.1). Catalysed by cytosine/creatinine deaminase: TU94_19325.
2',3'-Cyclic UMP => 3'-UMP. 2',3'-Cyclic UMP + H2O <=> 3'-UMP (R03538, EC 3.1.4.16). Catalysed by 2',3'-cyclic-nucleotide 2'-phosphodiesterase / 3'-nucleotidase: TU94_08660.
3'-UMP => Uridine. 3'-UMP + H2O <=> Uridine + Orthophosphate (R01877, EC 3.1.3.6). Catalysed by 2',3'-cyclic-nucleotide 2'-phosphodiesterase / 3'-nucleotidase: TU94_08660.
2',3'-Cyclic CMP => 3'-CMP. 2',3'-Cyclic CMP + H2O <=> 3'-CMP (R03929, EC 3.1.4.16). Catalysed by 2',3'-cyclic-nucleotide 2'-phosphodiesterase / 3'-nucleotidase: TU94_08660.
3'-CMP => Cytidine. 3'-CMP + H2O <=> Cytidine + Orthophosphate (R02370, EC 3.1.3.6). Catalysed by 2',3'-cyclic-nucleotide 2'-phosphodiesterase / 3'-nucleotidase: TU94_08660.

This pathway is Pyrimidine metabolism - Streptomyces cyaneogriseus.
KEGG pathway scw00240
Class: Metabolism > Nucleotide metabolism

Modules complete in this genome
Pyrimidine ribonucleotide biosynthesis, UMP => UDP/UTP,CDP/CTP (M00052)
Deoxyribonucleotide biosynthesis, ADP/GDP/CDP/UDP => dATP/dGTP/dCTP/dUTP (M00053)
Pyrimidine deoxyribonucleotide biosynthesis, UDP => dTTP (M00938)
